# O-Antigen nucleotide sugar biosynthesis - Anaerostipes caccae
KEGG pathway acac00541
Organism: Anaerostipes caccae (Prokaryotes > Bacteria > Clostridia > Anaerostipes)
Genes are placed on KEGG's reference pathway by orthology. The organism may not use every step.
Class: Metabolism > Glycan biosynthesis and metabolism

## dTDP-L-Rha biosynthesis, Glc-1P => dTDP-L-Rha (module M00793, complete in this genome)
1) D-Glucose 1-phosphate => dTDP-glucose. dTTP + D-Glucose 1-phosphate <=> Diphosphate + dTDP-glucose (R02328, EC 2.7.7.24). Catalysed by glucose-1-phosphate thymidylyltransferase: rfbA (EYQ97_00435).
2) dTDP-glucose => dTDP-4-oxo-6-deoxy-D-glucose. dTDP-glucose <=> dTDP-4-oxo-6-deoxy-D-glucose + H2O (R06513, EC 4.2.1.46). Catalysed by dTDP-glucose 4,6-dehydratase: rfbB (EYQ97_00440).
3) dTDP-4-oxo-6-deoxy-D-glucose <=> dTDP-4-dehydro-beta-L-rhamnose (R06514, EC 5.1.3.13). Catalysed by dTDP-4-dehydrorhamnose 3,5-epimerase: rfbC (EYQ97_00450).
4) dTDP-4-dehydro-beta-L-rhamnose => dTDP-L-rhamnose. dTDP-L-rhamnose + NADP+ <=> dTDP-4-dehydro-beta-L-rhamnose + NADPH + H+ (R02777, EC 1.1.1.133). Catalysed by dTDP-4-dehydrorhamnose reductase: rfbD (EYQ97_00445).

## Further reactions
- D-Glucose 1-phosphate <=> UDP-glucose. UTP + D-Glucose 1-phosphate <=> Diphosphate + UDP-glucose (R00289, EC 2.7.7.9). Catalysed by UTP--glucose-1-phosphate uridylyltransferase: galU (EYQ97_03970).

## Modules complete in this genome
- dTDP-L-Rha biosynthesis, Glc-1P => dTDP-L-Rha (M00793)
